Organism: Helianthus annuus
Source: MapMan bin assignment (PLAZA 5.0)

Genes assigned to this bin (1):
- HanXRQChr09g0251721

MapMan bin: Protein modification > cysteine disulfide formation > chloroplast > protein disulfide isomerase (SCO2/CYO1)
Identifier: 18.12.2.3
Parent bin: Protein modification > cysteine disulfide formation > chloroplast
